Organism: Parasphingopyxis marina. Proteins placed by automatic annotation (unreviewed entries).

Sub-pathway: L-threonine from L-aspartate
Step 1 of 5: aspartate kinase (EC 2.7.2.4). Genes: H6P80_13640 (A0A842I1M5)
  L-aspartate + ATP = 4-phospho-L-aspartate + ADP [RHEA:23776]
Step 2 of 5: aspartate-semialdehyde dehydrogenase (EC 1.2.1.11). Genes: asd (H6P80_08710, A0A842HZB0)
  L-aspartate 4-semialdehyde + phosphate + NADP(+) = 4-phospho-L-aspartate + NADPH + H(+) [RHEA:24284]
Step 4 of 5: homoserine kinase (EC 2.7.1.39). Genes: thrB (H6P80_07555, A0A842HWI4)
  L-homoserine + ATP = O-phospho-L-homoserine + ADP + H(+) [RHEA:13985]
Step 5 of 5: threonine synthase (EC 4.2.3.1). Genes: H6P80_15880 (A0A842I1R0)
  O-phospho-L-homoserine + H2O = L-threonine + phosphate [RHEA:10840]

Not placed at a step:
Other members. Genes: H6P80_14065 (A0A842HZW7)

Pathway: L-threonine biosynthesis (amino-acid biosynthesis) in Parasphingopyxis marina.
